Organism: Daucus carota
Source: MapMan bin assignment (PLAZA 5.0)

Genes assigned to this bin (1):
- DCAR_023026

MapMan bin: Protein biosynthesis > ribosome biogenesis > large ribosomal subunit (LSU) > LSU processome > pre-60S ribosomal subunit nuclear assembly > assembly factor (NOP4)
Identifier: 17.1.2.2.1.2
Parent bin: Protein biosynthesis > ribosome biogenesis > large ribosomal subunit (LSU) > LSU processome > pre-60S ribosomal subunit nuclear assembly
